Organism: Chenopodium quinoa
Source: MapMan bin assignment (PLAZA 5.0)

Mitochondrial dicarboxylate transporter (4):
- AUR62019168
- LOC110682902 (mitochondrial dicarboxylate/tricarboxylate transporter DTC-like)
- LOC110704791 (mitochondrial dicarboxylate/tricarboxylate transporter DTC-like)
- LOC110707509 (mitochondrial dicarboxylate/tricarboxylate transporter DTC-like)

ATP-dependent lyase heterodimer (6):
- LOC110694192 (ATP-citrate synthase alpha chain protein 1)
- AUR62016208
- LOC110709049 (ATP-citrate synthase alpha chain protein 1-like)
- LOC110738229 (ATP-citrate synthase beta chain protein 1)
- LOC110717432 (ATP-citrate synthase alpha chain protein 2-like)
- AUR62029988

Cytosolic NAD-dependent malate dehydrogenase (4):
- AUR62004145
- LOC110721337 (malate dehydrogenase, cytoplasmic-like)
- LOC110718311 (malate dehydrogenase, cytoplasmic)
- LOC110689431 (malate dehydrogenase, cytoplasmic)

Cytosolic NADP-dependent malic enzyme (6):
- AUR62010904
- AUR62021422
- AUR62022202
- LOC110696232 (NADP-dependent malic enzyme-like)
- LOC110705538 (NADP-dependent malic enzyme)
- LOC110729863 (NADP-dependent malic enzyme-like)

MPC pyruvate carrier complex (3):
AUR62012771, LOC110731267, LOC110731278

MapMan bin: Lipid metabolism > fatty acid biosynthesis > citrate shuttle
Identifier: 5.1.1
Parent bin: Lipid metabolism > fatty acid biosynthesis
Child terms with annotated genes: Lipid metabolism > fatty acid biosynthesis > citrate shuttle > mitochondrial dicarboxylate transporter (4); Lipid metabolism > fatty acid biosynthesis > citrate shuttle > ATP-dependent citrate lyase heterodimer (6); Lipid metabolism > fatty acid biosynthesis > citrate shuttle > cytosolic NAD-dependent malate dehydrogenase (4); Lipid metabolism > fatty acid biosynthesis > citrate shuttle > cytosolic NADP-dependent malic enzyme (6); Lipid metabolism > fatty acid biosynthesis > citrate shuttle > MPC pyruvate carrier complex (3)
